LOC106311243 targets
Brassica oleracea, PlantRegMap

Genes with the motif in their promoter (422):
LOC106292493, LOC106292524, LOC106292626, LOC106292646, LOC106292656, LOC106292758, LOC106292799, LOC106292826, LOC106292849, LOC106292953, LOC106293133, LOC106293154, LOC106293155, LOC106293173, LOC106293214, LOC106293710, LOC106293938, LOC106294083, LOC106294131, LOC106294220, LOC106294655, LOC106294657, LOC106295155, LOC106295515, LOC106295592,
LOC106295656, LOC106295698, LOC106295704, LOC106295856, LOC106295857, LOC106295977, LOC106296104, LOC106296181, LOC106296399, LOC106296568, LOC106296742, LOC106296903, LOC106296917, LOC106297064, LOC106297227, LOC106297855, LOC106297961, LOC106297994, LOC106298096, LOC106298324, LOC106298341, LOC106298472, LOC106298612, LOC106298651, LOC106298733,
LOC106298749, LOC106298808, LOC106298855, LOC106299005, LOC106299008, LOC106299176, LOC106299186, LOC106299203, LOC106299443, LOC106299510, LOC106299531, LOC106299592, LOC106299667, LOC106299886, LOC106300043, LOC106300071, LOC106300171, LOC106300331, LOC106300803, LOC106300944, LOC106301168, LOC106301169, LOC106301192, LOC106301227, LOC106301378,
LOC106301453, LOC106301726, LOC106301729, LOC106301878, LOC106301935, LOC106301980, LOC106301981, LOC106302045, LOC106302050, LOC106302540, LOC106302820, LOC106302901, LOC106302989, LOC106303203, LOC106303548, LOC106303633, LOC106303688, LOC106303791, LOC106304070, LOC106304272, LOC106304456, LOC106304598, LOC106304761, LOC106305123, LOC106305217,
LOC106305221, LOC106305527, LOC106305640, LOC106305845, LOC106305965, LOC106306075, LOC106306209, LOC106306322, LOC106306406, LOC106306450, LOC106306570, LOC106306631, LOC106306729, LOC106306848, LOC106306962, LOC106306968, LOC106307031, LOC106307352, LOC106307485, LOC106307541, LOC106307717, LOC106307732, LOC106307809, LOC106307854, LOC106307871,
LOC106308066, LOC106308072, LOC106308091, LOC106308139, LOC106308223, LOC106308469, LOC106308678, LOC106308681, LOC106309382, LOC106309522, LOC106309693, LOC106309729, LOC106309987, LOC106310021, LOC106310034, LOC106310196, LOC106310249, LOC106310409, LOC106310411, LOC106310828, LOC106310953, LOC106311047, LOC106311094, LOC106311341, LOC106311579,
LOC106311808, LOC106311852, LOC106311920, LOC106311946, LOC106311954, LOC106312113, LOC106312251, LOC106312324, LOC106312626, LOC106312842, LOC106313011, LOC106313132, LOC106313203, LOC106313265, LOC106313448, LOC106313773, LOC106313933, LOC106313946, LOC106313996, LOC106314033, LOC106314155, LOC106314204, LOC106314324, LOC106315160, LOC106315313,
LOC106315342, LOC106315382, LOC106315584, LOC106315589, LOC106315607, LOC106315743, LOC106315813, LOC106315976, LOC106316004, LOC106316132, LOC106316541, LOC106316832, LOC106316883, LOC106316949, LOC106316989, LOC106317080, LOC106317096, LOC106317333, LOC106317396, LOC106317457, LOC106317481, LOC106317685, LOC106317883, LOC106317964, LOC106318015,
LOC106318106, LOC106318170, LOC106318332, LOC106318349, LOC106318472, LOC106318492, LOC106318532, LOC106318539, LOC106318611, LOC106318712, LOC106318802, LOC106318807, LOC106318912, LOC106319113, LOC106319159, LOC106319179, LOC106319188, LOC106319242, LOC106319275, LOC106319302, LOC106319427, LOC106319497, LOC106319930, LOC106320730, LOC106320755,
LOC106321002, LOC106321114, LOC106321523, LOC106321926, LOC106321980, LOC106322153, LOC106322648, LOC106322716, LOC106322782, LOC106322793, LOC106322849, LOC106322854, LOC106323100, LOC106323165, LOC106323287, LOC106323365, LOC106323622, LOC106323633, LOC106323768, LOC106323795, LOC106324342, LOC106324602, LOC106324890, LOC106325460, LOC106325470,
LOC106325597, LOC106326073, LOC106326079, LOC106326097, LOC106326144, LOC106326176, LOC106326217, LOC106326380, LOC106326438, LOC106326667, LOC106326896, LOC106326967, LOC106327174, LOC106327234, LOC106327316, LOC106327426, LOC106327462, LOC106327570, LOC106327663, LOC106327672, LOC106327947, LOC106328003, LOC106328089, LOC106328212, LOC106328243,
LOC106328280, LOC106328444, LOC106328472, LOC106328518, LOC106328699, LOC106328789, LOC106328813, LOC106328826, LOC106328850, LOC106328970, LOC106329040, LOC106329204, LOC106329387, LOC106329422, LOC106329502, LOC106329665, LOC106329854, LOC106329855, LOC106329947, LOC106330030, LOC106330092, LOC106330198, LOC106330419, LOC106330586, LOC106330982,
LOC106331037, LOC106331044, LOC106331065, LOC106331115, LOC106331200, LOC106331411, LOC106331501, LOC106331511, LOC106331545, LOC106331551, LOC106331650, LOC106331695, LOC106332097, LOC106332140, LOC106332141, LOC106332269, LOC106332367, LOC106332375, LOC106332470, LOC106332853, LOC106332869, LOC106333152, LOC106333393, LOC106333499, LOC106333542,
LOC106333583, LOC106333612, LOC106333778, LOC106333910, LOC106334303, LOC106334569, LOC106334591, LOC106334638, LOC106334720, LOC106334721, LOC106334777, LOC106334899, LOC106335342, LOC106335376, LOC106335390, LOC106335559, LOC106335608, LOC106335941, LOC106335959, LOC106336400, LOC106336415, LOC106336478, LOC106336631, LOC106336657, LOC106336780,
LOC106336798, LOC106336803, LOC106336975, LOC106337062, LOC106337072, LOC106337073, LOC106337118, LOC106337124, LOC106337234, LOC106337244, LOC106337377, LOC106337541, LOC106337626, LOC106337658, LOC106337722, LOC106338053, LOC106338322, LOC106338419, LOC106338602, LOC106339275, LOC106339290, LOC106339305, LOC106339519, LOC106339543, LOC106339603,
LOC106339630, LOC106339631, LOC106339758, LOC106339857, LOC106340040, LOC106340173, LOC106340373, LOC106340516, LOC106340807, LOC106341106, LOC106341315, LOC106341476, LOC106341754, LOC106341900, LOC106341906, LOC106341945, LOC106342199, LOC106342240, LOC106342253, LOC106342258, LOC106342368, LOC106342610, LOC106342643, LOC106342700, LOC106343001,
LOC106343169, LOC106343376, LOC106343398, LOC106343572, LOC106343620, LOC106343679, LOC106343732, LOC106344016, LOC106344200, LOC106344240, LOC106344241, LOC106344489, LOC106344490, LOC106344516, LOC106344881, LOC106344955, LOC106344956, LOC106345015, LOC106345112, TRNAP-AGG, TRNAS-GCU, TRNAW-CCA
